# Toluene degradation - Phycicoccus endophyticus
KEGG pathway pei00623
Organism: Phycicoccus endophyticus (Prokaryotes > Bacteria > Actinomycetota > Phycicoccus)
Projected from a reference pathway through KEGG orthologs, so not all of it need apply to this organism.
Class: Metabolism > Xenobiotics biodegradation and metabolism

[Reactions]
  3-Chloro-2-methyldienelactone => 3-Chloro-2-methylmaleylacetate. 3-Chloro-2-methyldienelactone + H2O <=> 3-Chloro-2-methylmaleylacetate (R09220, EC 3.1.1.45). Catalysed by carboxymethylenebutenolidase: H9L10_14095.
  2-Chloro-5-methyl-cis-dienelactone => 2-Chloro-5-methylmaleylacetate. 2-Chloro-5-methyl-cis-dienelactone + H2O <=> 2-Chloro-5-methylmaleylacetate (R09222, EC 3.1.1.45). Catalysed by carboxymethylenebutenolidase: H9L10_14095.
